Tetrahydrofolate biosynthesis in Corticimicrobacter populi

Class: Cofactor biosynthesis. Proteins placed by automatic annotation (unreviewed entries).

Sub-pathway: 7,8-dihydrofolate from 2-amino-4-hydroxy-6-hydroxymethyl-7,8-dihydropteridine diphosphate and 4-aminobenzoate
Step 1 of 2: dihydropteroate synthase (EC 2.5.1.15). Genes: folP (DD235_07325, A0A2V1JZA2)
  (7,8-dihydropterin-6-yl)methyl diphosphate + 4-aminobenzoate = 7,8-dihydropteroate + diphosphate [RHEA:19949]
Step 2 of 2: tetrahydrofolate synthase (EC 6.3.2.17); dihydrofolate synthase (EC 6.3.2.12). Genes: DD235_04000 (A0A2V1K756)
  (6S)-5,6,7,8-tetrahydrofolyl-(gamma-L-Glu)(n) + L-glutamate + ATP = (6S)-5,6,7,8-tetrahydrofolyl-(gamma-L-Glu)(n+1) + ADP + phosphate + H(+) [RHEA:10580]
  7,8-dihydropteroate + L-glutamate + ATP = 7,8-dihydrofolate + ADP + phosphate + H(+) [RHEA:23584]
  (6R)-5,10-methylenetetrahydrofolyl-(gamma-L-Glu)(n) + L-glutamate + ATP = (6R)-5,10-methylenetetrahydrofolyl-(gamma-L-Glu)(n+1) + ADP + phosphate + H(+) [RHEA:51912]
  10-formyltetrahydrofolyl-(gamma-L-Glu)(n) + L-glutamate + ATP = 10-formyltetrahydrofolyl-(gamma-L-Glu)(n+1) + ADP + phosphate + H(+) [RHEA:51904]

Sub-pathway: 5,6,7,8-tetrahydrofolate from 7,8-dihydrofolate
Step 1 of 1: dihydrofolate reductase (EC 1.5.1.3). Genes: DD235_02735 (A0A2V1K3D6)
  (6S)-5,6,7,8-tetrahydrofolate + NADP(+) = 7,8-dihydrofolate + NADPH + H(+) [RHEA:15009]

Not placed at a step:
Other members. Genes: folK (DD235_09365, A0A2V1K419)
